A KEGG organism pathway
Organism: Aeromonas veronii B565 (Prokaryotes > Bacteria > other Gammaproteobacteria > Aeromonas)
Genes are placed on KEGG's reference pathway by orthology. The organism may not use every step.

## Reaction sequence 1 (genes listed for only part of it)
Step 1: L-Aspartate => 4-Phospho-L-aspartate. ATP + L-Aspartate <=> ADP + 4-Phospho-L-aspartate (R00480, EC 2.7.2.4). Catalysed by aspartate kinase: B565_1576, B565_3601; bifunctional aspartokinase / homoserine dehydrogenase 1: B565_2813; bifunctional aspartokinase / homoserine dehydrogenase 2: B565_3570.
Step 2: 4-Phospho-L-aspartate => L-Aspartate 4-semialdehyde. L-Aspartate 4-semialdehyde + Orthophosphate + NADP+ <=> 4-Phospho-L-aspartate + NADPH + H+ (R02291, EC 1.2.1.11). Catalysed by aspartate-semialdehyde dehydrogenase: B565_1559, B565_2098.
Step 3: L-Aspartate 4-semialdehyde <=> L-Homoserine. L-Homoserine + NAD+ <=> L-Aspartate 4-semialdehyde + NADH + H+ (R01773, EC 1.1.1.3). Catalysed by bifunctional aspartokinase / homoserine dehydrogenase 1: B565_2813; bifunctional aspartokinase / homoserine dehydrogenase 2: B565_3570. Alternatively: L-Homoserine + NADP+ <=> L-Aspartate 4-semialdehyde + NADPH + H+ (R01775, EC 1.1.1.3). Catalysed by bifunctional aspartokinase / homoserine dehydrogenase 1: B565_2813; bifunctional aspartokinase / homoserine dehydrogenase 2: B565_3570.
Step 4: L-Homoserine <=> O-Succinyl-L-homoserine. Succinyl-CoA + L-Homoserine <=> CoA + O-Succinyl-L-homoserine (R01777, EC 2.3.1.46). Catalysed by homoserine O-succinyltransferase/O-acetyltransferase: B565_0451.
Step 5: O-Succinyl-L-homoserine => L-Cystathionine. O-Succinyl-L-homoserine + L-Cysteine <=> L-Cystathionine + Succinate (R03260, EC 2.5.1.48). Catalysed by cystathionine gamma-synthase: B565_3569.
Step 6: From the product of step 3: L-Homoserine => O-Phospho-L-homoserine. ATP + L-Homoserine <=> ADP + O-Phospho-L-homoserine (R01771, EC 2.7.1.39). Catalysed by homoserine kinase: B565_2812.
Step 7: O-Phospho-L-homoserine => L-Cystathionine. Reaction R13363. No gene is listed for this step.
Step 8: L-Cystathionine => L-Homocysteine. L-Cystathionine + H2O <=> L-Homocysteine + Ammonia + Pyruvate (R01286, EC 4.4.1.13). Catalysed by cysteine-S-conjugate beta-lyase: B565_1018, B565_1179, B565_3637.
Step 9: L-Homocysteine => L-Methionine. 5-Methyltetrahydrofolate + L-Homocysteine <=> Tetrahydrofolate + L-Methionine (R00946, EC 2.1.1.13). Catalysed by 5-methyltetrahydrofolate--homocysteine methyltransferase: B565_3632. Alternatively: 5-Methyltetrahydropteroyltri-L-glutamate + L-Homocysteine <=> Tetrahydropteroyltri-L-glutamate + L-Methionine (R04405, EC 2.1.1.14). Catalysed by 5-methyltetrahydropteroyltriglutamate--homocysteine methyltransferase: B565_1640.

## Reaction sequence 2
Step 1: L-Serine <=> O-Acetyl-L-serine. L-Serine + Acetyl-CoA <=> O-Acetyl-L-serine + CoA (R00586, EC 2.3.1.30). Catalysed by serine O-acetyltransferase: B565_3875.
Step 2: O-Acetyl-L-serine + Hydrogen sulfide => L-Cysteine. O-Acetyl-L-serine + Hydrogen sulfide <=> L-Cysteine + Acetate (R00897, EC 2.5.1.47). Catalysed by cysteine synthase: B565_2882.

## Reaction sequence 3 (genes listed for only part of it)
Step 1: L-Methionine => S-Adenosyl-L-methionine. Orthophosphate + Diphosphate + S-Adenosyl-L-methionine <=> ATP + L-Methionine + H2O (R00177, EC 2.5.1.6). Catalysed by S-adenosylmethionine synthetase: B565_3023.
Step 2: S-Adenosyl-L-methionine => S-Adenosyl-L-homocysteine. S-Adenosyl-L-methionine + DNA cytosine <=> S-Adenosyl-L-homocysteine + 5-Methylcytosine in DNA (R04858, EC 2.1.1.37). Catalysed by DNA (cytosine-5)-methyltransferase 1: B565_2537.
Step 3: S-Adenosyl-L-homocysteine => L-Homocysteine. S-Adenosyl-L-homocysteine + H2O <=> Adenosine + L-Homocysteine (R00192, EC 3.13.2.1). Catalysed by adenosylhomocysteinase: B565_1229.
Step 4: L-Serine + L-Homocysteine => L-Cystathionine. Reaction R01290. No gene is listed for this step.

## Reaction sequence 4 (genes listed for only part of it)
Step 1: L-Methionine => S-Adenosyl-L-methionine. Reaction R00177 (B565_3023), as in step 1 of reaction sequence 3.
Step 2: S-Adenosyl-L-methionine => S-Adenosyl-L-homocysteine. Reaction R10404. No gene is listed for this step.
Step 3: S-Adenosyl-L-homocysteine => S-Ribosyl-L-homocysteine. S-Adenosyl-L-homocysteine + H2O <=> S-Ribosyl-L-homocysteine + Adenine (R00194, EC 3.2.2.9). Catalysed by adenosylhomocysteine nucleosidase: B565_1465.
Step 4: S-Ribosyl-L-homocysteine => L-Homocysteine. S-Ribosyl-L-homocysteine <=> (S)-4,5-Dihydroxypentane-2,3-dione + L-Homocysteine (R01291, EC 4.4.1.21). Catalysed by S-ribosylhomocysteine lyase: B565_3458.
Step 5: L-Homocysteine => L-Cystathionine. Reaction R10305. No gene is listed for this step.
Step 6: L-Cystathionine <=> L-Cysteine. Reaction R01001. No gene is listed for this step.

## Further reactions
- S-Adenosylmethioninamine => 5'-Methylthioadenosine. S-Adenosylmethioninamine + Putrescine <=> 5'-Methylthioadenosine + Spermidine (R01920, EC 2.5.1.16). Catalysed by spermidine synthase: B565_0155.
- 5'-Methylthioadenosine => 5-Methylthio-D-ribose. 5'-Methylthioadenosine + H2O <=> Adenine + 5-Methylthio-D-ribose (R01401, EC 3.2.2.9). Catalysed by adenosylhomocysteine nucleosidase: B565_1465.
- 5'-Methylthioadenosine => S-Methyl-5-thio-D-ribose 1-phosphate. 5'-Methylthioadenosine + Orthophosphate <=> Adenine + S-Methyl-5-thio-D-ribose 1-phosphate (R01402, EC 2.4.2.28). Catalysed by purine-nucleoside/S-methyl-5'-thioadenosine phosphorylase / adenosine deaminase: B565_3767.
- 4-Methylthio-2-oxobutanoic acid => L-Methionine. 4-Methylthio-2-oxobutanoic acid + L-Glutamate <=> L-Methionine + 2-Oxoglutarate (R07396, EC 2.6.1.57). Catalysed by aromatic-amino-acid transaminase: B565_3541.
- L-Methionine => Methanethiol. L-Methionine + H2O <=> Methanethiol + Ammonia + 2-Oxobutanoate (R00654, EC 4.4.1.11). Catalysed by methionine-gamma-lyase: B565_1630.
- Methanethiol => L-Methionine. O-Acetyl-L-homoserine + Methanethiol <=> L-Methionine + Acetate (R00651, EC 2.5.1.49). Catalysed by O-acetylhomoserine (thiol)-lyase: B565_0240.
- L-Homoserine => O-Acetyl-L-homoserine. Acetyl-CoA + L-Homoserine <=> CoA + O-Acetyl-L-homoserine (R01776, EC 2.3.1.31). Catalysed by homoserine O-succinyltransferase/O-acetyltransferase: B565_0451.
- O-Acetyl-L-homoserine => L-Homocysteine. O-Acetyl-L-homoserine + Hydrogen sulfide <=> L-Homocysteine + Acetate (R01287, EC 2.5.1.49). Catalysed by O-acetylhomoserine (thiol)-lyase: B565_0240.
- O-Acetyl-L-homoserine => L-Homocysteine. O-Acetyl-L-homoserine + Thiosulfate + Thioredoxin + H+ <=> L-Homocysteine + Sulfite + Thioredoxin disulfide + Acetate (R02026). Catalysed by cystathionine gamma-synthase: B565_3569; O-acetylhomoserine (thiol)-lyase: B565_0240.
- O-Acetyl-L-homoserine => L-Cystathionine. O-Acetyl-L-homoserine + L-Cysteine <=> L-Cystathionine + Acetate (R03217, EC 2.5.1.48). Catalysed by cystathionine gamma-synthase: B565_3569.
- O-Succinyl-L-homoserine => 2-Oxobutanoate. O-Succinyl-L-homoserine + H2O <=> 2-Oxobutanoate + Succinate + Ammonia (R00999, EC 2.5.1.48). Catalysed by cystathionine gamma-synthase: B565_3569.
- 2-Oxobutanoate <=> (S)-2-Aminobutanoate. (S)-2-Aminobutanoate + 2-Oxoglutarate <=> 2-Oxobutanoate + L-Glutamate (R10991, EC 2.6.1.42). Catalysed by branched-chain amino acid aminotransferase: B565_3839.
- (S)-2-Aminobutanoate => gamma-L-Glutamyl-L-2-aminobutyrate. ATP + L-Glutamate + (S)-2-Aminobutanoate <=> ADP + Orthophosphate + gamma-L-Glutamyl-L-2-aminobutyrate (R10993, EC 6.3.2.2). Catalysed by glutamate---cysteine ligase: B565_3427.
- O-Succinyl-L-homoserine => L-Homocysteine. O-Succinyl-L-homoserine + Hydrogen sulfide <=> L-Homocysteine + Succinate (R01288, EC 2.5.1.48). Catalysed by cystathionine gamma-synthase: B565_3569.
- L-Cysteine <=> Pyruvate. L-Cysteine + H2O <=> Hydrogen sulfide + Pyruvate + Ammonia (R00782, EC 4.4.1.13). Catalysed by cysteine-S-conjugate beta-lyase: B565_1018, B565_1179, B565_3637.
- 3-Sulfino-L-alanine => 3-Sulfinylpyruvate. 3-Sulfino-L-alanine + 2-Oxoglutarate <=> 3-Sulfinylpyruvate + L-Glutamate (R02619, EC 2.6.1.1). Catalysed by aspartate aminotransferase: B565_2496.
- L-Cysteine <=> Mercaptopyruvate. L-Cysteine + 2-Oxoglutarate <=> Mercaptopyruvate + Glutamate (R00896, EC 2.6.1.1). Catalysed by aspartate aminotransferase: B565_2496.
- L-Cysteate <=> 3-Sulfopyruvate. L-Cysteate + 2-Oxoglutarate <=> 3-Sulfopyruvate + L-Glutamate (R02433, EC 2.6.1.1). Catalysed by aspartate aminotransferase: B565_2496.
- L-Cysteine <=> D-Cysteine (R00903, EC 5.1.1.10). Catalysed by amino-acid racemase: B565_0708; amino-acid racemase: B565_1395.
- L-Cystine => Thiocysteine. L-Cystine + H2O <=> Pyruvate + Ammonia + Thiocysteine (R02408, EC 4.4.1.13). Catalysed by cysteine-S-conjugate beta-lyase: B565_1018, B565_1179, B565_3637.
- L-Serine => Dehydroalanine. L-Serine <=> Dehydroalanine + H2O (R00590, EC 4.3.1.17). Catalysed by L-serine dehydratase: B565_1828, B565_1830.
- O-Phospho-L-serine <=> 3-Phosphonooxypyruvate. O-Phospho-L-serine + 2-Oxoglutarate <=> 3-Phosphonooxypyruvate + L-Glutamate (R04173, EC 2.6.1.52). Catalysed by phosphoserine aminotransferase: B565_2253.
- 3-Phosphonooxypyruvate <=> 3-Phospho-D-glycerate. 3-Phospho-D-glycerate + NAD+ <=> 3-Phosphonooxypyruvate + NADH + H+ (R01513, EC 1.1.1.95). Catalysed by D-3-phosphoglycerate dehydrogenase / 2-oxoglutarate reductase: B565_1406, B565_3247.
- O-Phospho-L-serine => L-Cysteine. O-Phospho-L-serine + Hydrogen sulfide <=> L-Cysteine + Orthophosphate (R07274, EC 2.5.1.47). Catalysed by cysteine synthase: B565_2882.
- L-Methionine S-oxide => L-Methionine. L-Methionine + Thioredoxin disulfide + H2O <=> L-Methionine S-oxide + Thioredoxin (R02025, EC 1.8.4.14). Catalysed by L-methionine (R)-S-oxide reductase: B565_1953.
- (2R)-3-Sulfolactate <=> 3-Sulfopyruvate. (2R)-3-Sulfolactate + NAD+ <=> 3-Sulfopyruvate + NADH + H+ (R07136, EC 1.1.1.37). Catalysed by malate dehydrogenase: B565_3497.

## Compounds on the reference map, across all species
S-Adenosyl-L-methionine; S-Adenosyl-L-homocysteine; Pyruvate; L-Alanine; L-Aspartate; Glutathione; Sulfate; L-Serine; L-Methionine; Sulfite; L-Cysteine; 2-Oxobutanoate; L-Homocysteine; 5'-Methylthioadenosine; 3-Phospho-D-glycerate; L-Homoserine; Hydrogen sulfide; Methanethiol; L-Aspartate 4-semialdehyde; L-Cystine; L-Cysteate; 3-Sulfino-L-alanine; D-Cysteine; Mercaptopyruvate; O-Acetyl-L-serine; O-Phospho-L-serine; O-Acetyl-L-homoserine; O-Phospho-L-homoserine; O-Succinyl-L-homoserine; S-Adenosylmethioninamine; 4-Methylthio-2-oxobutanoic acid; 1-Aminocyclopropane-1-carboxylate; L-Homocystine; Thiocysteine; Dehydroalanine; L-Cystathionine; (S)-2-Aminobutanoate; L-Methionine S-oxide; 4-Phospho-L-aspartate; 5-Methylthio-D-ribose; N-Formylmethionine; 3-Phosphonooxypyruvate; S-Inosyl-L-homocysteine; S-Ribosyl-L-homocysteine; S-Methyl-5-thio-D-ribose 1-phosphate; S-Methyl-5-thio-D-ribulose 1-phosphate; Nicotianamine; Aminoacyl-L-methionine; S-Glutathionyl-L-cysteine; 3-Sulfinylpyruvate; 3-Sulfopyruvate; 3-Mercaptolactate; S-Sulfo-L-cysteine; Ethylene; 3-(Methylthio)propanoate; Sulfur dioxide; 1-Deoxy-D-xylulose 5-phosphate; HSO3-; (S)-3-Sulfolactate; (2R)-3-Sulfolactate; 1,2-Dihydroxy-5-(methylthio)pent-1-en-3-one; 2,3-Diketo-5-methylthiopentyl-1-phosphate; 2-Hydroxy-3-keto-5-methylthiopentenyl-1-phosphate; N-Acyl-L-homoserine lactone; 5'-S-Methyl-5'-thioinosine; gamma-L-Glutamyl-L-2-aminobutyrate; Ophthalmate; S-Methyl-1-thio-D-xylulose 5-phosphate

Name of this pathway: Cysteine and methionine metabolism - Aeromonas veronii B565
KEGG pathway avr00270
Class: Metabolism > Amino acid metabolism

Cysteine and methionine are sulfur-containing amino acids. Cysteine is synthesized from serine through different pathways in different organism groups. In bacteria and plants, cysteine is converted from serine (via acetylserine) by transfer of hydrogen sulfide. In animals, methionine-derived homocysteine is used as sulfur source and its condensation product with serine (cystathionine) is converted to cysteine. Cysteine is metabolized to pyruvate in multiple routes. Methionine is an essential amino acid, which animals cannot synthesize. In bacteria and plants, methionine is synthesized from aspartate. S-Adenosylmethionine (SAM), synthesized from methionine and ATP, is a methyl group donor in many important transfer reactions including DNA methylation for regulation of gene expression. SAM may also be used to regenerate methionine in the methionine salvage pathway.

## Modules complete in this genome
- Cysteine biosynthesis, serine => cysteine (M00021)
- Methionine biosynthesis, aspartate => homoserine => methionine (M00017)

## Related pathways
- Glycolysis / Gluconeogenesis; Alanine, aspartate and glutamate metabolism; Glycine, serine and threonine metabolism; Valine, leucine and isoleucine biosynthesis; Taurine and hypotaurine metabolism; Glutathione metabolism; Pyruvate metabolism; Propanoate metabolism; Pantothenate and CoA biosynthesis; Terpenoid backbone biosynthesis; Sulfur metabolism
